Organism: Ananas comosus
Source: MapMan bin assignment (PLAZA 5.0)

Genes assigned to this bin (2):
- Aco030086
- LOC109718282 (protein SUPPRESSOR OF K(+) TRANSPORT GROWTH DEFECT 1)

MapMan bin: Vesicle trafficking > endocytic trafficking > ESCRT-mediated sorting > VPS4-VTA1 ESCRT-disassembly complex > ATPase component VPS4/SKD1
Identifier: 22.4.1.4.1
Parent bin: Vesicle trafficking > endocytic trafficking > ESCRT-mediated sorting > VPS4-VTA1 ESCRT-disassembly complex
